DNA replication in Pelistega europaea

Class: Genetic information processing. Proteins placed by automatic annotation (unreviewed entries).

Member: ribonucleoside-diphosphate reductase (EC 1.17.4.1). Genes: nrdA (HKX40_01880, A0A7Y4LAK7)
  a 2'-deoxyribonucleoside 5'-diphosphate + [thioredoxin]-disulfide + H2O = a ribonucleoside 5'-diphosphate + [thioredoxin]-dithiol [RHEA:23252]
Other members. Genes: nrdB (HKX40_01885, A0A7Y4L8L3)
